One subsystem of AGORA2 Corynebacterium phoceense DSM 100570, a genome-scale metabolic model of Corynebacterium phoceense DSM 100570, version 2.01: 37 reactions and 31 genes.

- Water + Salicin 6-phosphate => 2-(Hydroxymethyl)phenol + D-Glucose 6-phosphate in the cytosol. 6-phospho-beta-glucosidase (EC 3.2.1.86), encoded by BN9444_RS07805.
- D-Glucose 6-phosphate <=> D-Fructose 6-phosphate in the cytosol. Glucose-6-Phosphate Isomerase (EC 5.3.1.9), encoded by pgi.
- beta-D-glucose 6-phosphate <=> D-Fructose 6-phosphate in the cytosol. beta-D-Glucose 6-phosphate ketol-isomerase (EC 5.3.1.9), encoded by pgi.
- ATP + D-Fructose 6-phosphate => ADP + D-Fructose 1,6-bisphosphate + proton in the cytosol. Phosphofructokinase (EC 2.7.1.11), encoded by BN9444_RS07575.
- D-Fructose 1,6-bisphosphate <=> Dihydroxyacetone phosphate + Glyceraldehyde 3-phosphate in the cytosol. Fructose-Bisphosphate Aldolase (EC 4.1.2.13), encoded by fbaA.
- Dihydroxyacetone phosphate <=> Glyceraldehyde 3-phosphate in the cytosol. Triose-Phosphate Isomerase (EC 5.3.1.1), encoded by tpiA.
- Glyceraldehyde 3-phosphate + Nicotinamide adenine dinucleotide + hydrogenphosphate <=> 3-Phospho-D-glyceroyl phosphate + proton + Nicotinamide adenine dinucleotide - reduced in the cytosol. Glyceraldehyde-3-Phosphate Dehydrogenase (EC 1.2.1.12, 1.2.1.59), encoded by gap.
- 3-Phospho-D-glyceroyl phosphate + Water => 3-Phospho-D-glycerate + proton + hydrogenphosphate in the cytosol. Acylphosphatase (EC 3.6.1.7), encoded by BN9444_RS10625.
- 3-Phospho-D-glycerate + ATP <=> 3-Phospho-D-glyceroyl phosphate + ADP in the cytosol. Phosphoglycerate Kinase (EC 2.7.2.3), encoded by BN9444_RS08975.
- Glyceraldehyde 3-phosphate + Nicotinamide adenine dinucleotide phosphate + hydrogenphosphate <=> 3-Phospho-D-glyceroyl phosphate + proton + Nicotinamide adenine dinucleotide phosphate - reduced in the cytosol. D-Glyceraldehyde-3-phosphate:NADP+ oxidoreductase(phosphorylating) (EC 1.2.1.13, 1.2.1.59), encoded by BN9444_RS05670.
- D-Glycerate 2-phosphate <=> 3-Phospho-D-glycerate in the cytosol. Phosphoglycerate Mutase (EC 5.4.2.1, 5.4.2.11, 5.4.2.12), encoded by BN9444_RS02410.
- D-Fructose 1,6-bisphosphate + Water => D-Fructose 6-phosphate + hydrogenphosphate in the cytosol. Fructose-Bisphosphatase (EC 3.1.3.11), encoded by glpX or BN9444_RS01315.
- D-Glucose 1-phosphate <=> D-Glucose 6-phosphate in the cytosol. Phosphoglucomutase (EC 5.4.2.2, 5.4.2.5, 5.4.2.8), encoded by pgm.
- Water + Salicin 6-phosphate => 2-(Hydroxymethyl)phenol + beta-D-glucose 6-phosphate in the cytosol. Salicin 6 phosphate glucohydrolase (EC 3.2.1.86), encoded by BN9444_RS07805.
- Arbutin 6-phosphate + Water => D-Glucose 6-phosphate + Hydroquinone in the cytosol. Arbutin 6-phosphate glucohydrolase (EC 3.2.1.86), encoded by BN9444_RS07805.
- Arbutin 6-phosphate + Water => beta-D-glucose 6-phosphate + Hydroquinone in the cytosol. Arbutin 6-phosphate glucohydrolase (EC 3.2.1.86), encoded by BN9444_RS07805.
- Ethanol + Nicotinamide adenine dinucleotide <=> Acetaldehyde + proton + Nicotinamide adenine dinucleotide - reduced in the cytosol. alcohol dehydrogenase (ethanol) (EC 1.1.1.1, 1.1.1.71), encoded by BN9444_RS07600 or BN9444_RS06475.
- Acetaldehyde + Water + Nicotinamide adenine dinucleotide => Acetate + 2 proton + Nicotinamide adenine dinucleotide - reduced in the cytosol. Aldehyde Dehydrogenase (Acetaldehyde, NAD) (EC 1.2.1.3, 1.2.1.5), encoded by BN9444_RS03910 or BN9444_RS06725 or exaC or BN9444_RS06730.
- Acetate + ATP + Coenzyme A => Acetyl-CoA + AMP + Diphosphate in the cytosol. Acetyl Coenzyme A Synthetase (EC 6.2.1.1), encoded by BN9444_RS05565.
- S-Acetyldihydrolipoamide + Coenzyme A <=> Acetyl-CoA + dihydrolipoamide in the cytosol. pyruvate dehydrogenase (dihydrolipoamide) reversible (EC 2.3.1.12), encoded by sucB.
- dihydrolipoamide + Nicotinamide adenine dinucleotide => proton + lipoamide + Nicotinamide adenine dinucleotide - reduced in the cytosol. pyruvate dehydrogenase (dihydrolipoamide dehydrogenase) (EC 1.8.1.4), encoded by lpdA.
- Acetaldehyde + Thiamine diphosphate <=> Hydroxy ethyl Thiamin diphosphate in the cytosol. Thiamin diphosphate carboxylase, encoded by BN9444_RS12020.
- 6-Phospho-beta-D-glucosyl-(1,4)-D-glucose + Water => D-Glucose 6-phosphate + D-glucose in the cytosol. 6-phospho-beta-glucosidase (EC 3.2.1.86), encoded by BN9444_RS07805.
- ATP + D-glucose => ADP + D-Glucose 6-phosphate + proton in the cytosol. Hexokinase (D-Glucose:ATP) (EC 2.7.1.1, 2.7.1.2), encoded by BN9444_RS11125.
- D-Glycerate 2-phosphate <=> Water + Phosphoenolpyruvate in the cytosol. Enolase (EC 4.2.1.11), encoded by eno.
- ADP + proton + Phosphoenolpyruvate => ATP + Pyruvate in the cytosol. Pyruvate Kinase (EC 2.7.1.40), encoded by pyk.
- L-lactate + Nicotinamide adenine dinucleotide <=> proton + Nicotinamide adenine dinucleotide - reduced + Pyruvate in the cytosol. L-Lactate Dehydrogenase (EC 1.1.1.27), encoded by BN9444_RS01430 or BN9444_RS05050.
- GDP + proton + Phosphoenolpyruvate => GTP + Pyruvate in the cytosol. GTP:Pyruvate O2-Phosphotransferase (EC 2.7.1.40), encoded by pyk.
- CDP + proton + Phosphoenolpyruvate => CTP + Pyruvate in the cytosol. CTP:Pyruvate O2-Phosphotransferase (EC 2.7.1.40), encoded by pyk.
- proton + Phosphoenolpyruvate + UDP => Pyruvate + UTP in the cytosol. UTP:Pyruvate O2-Phosphotransferase (EC 2.7.1.40), encoded by pyk.
- dADP + proton + Phosphoenolpyruvate => dATP + Pyruvate in the cytosol. DATP:Pyruvate O2-Phosphotransferase (EC 2.7.1.40), encoded by pyk.
- dGDP + proton + Phosphoenolpyruvate => dGTP + Pyruvate in the cytosol. DATP:Pyruvate O2-Phosphotransferase (EC 2.7.1.40), encoded by pyk.
- ATP + D-Fructose 1-phosphate => ADP + D-Fructose 1,6-bisphosphate + proton in the cytosol. fructose-1-phosphate kinase (EC 2.7.1.56), encoded by BN9444_RS09915.
- ATP + D-Glucose 1-phosphate + proton => ADP alpha-D-glucoside(2-) + Diphosphate in the cytosol. glucose-1-phosphate adenylyltransferase (EC 2.7.7.27), encoded by glgC.
- GTP + Oxaloacetate => Carbon dioxide + GDP + Phosphoenolpyruvate in the cytosol. Phosphoenolpyruvate Carboxykinase (GTP) (EC 4.1.1.32), encoded by BN9444_RS01220.
- ATP + D-Tagatose 6-phosphate => ADP + proton + D-Tagatose 1,6-biphosphate in the cytosol. Phosphofructokinase (EC 2.7.1.11), encoded by BN9444_RS07575.
- D-Glyceraldehyde + Water + Nicotinamide adenine dinucleotide <=> D-glycerate + 2 proton + Nicotinamide adenine dinucleotide - reduced in the cytosol. D-Glyceraldehyde:NAD+ Oxidoreductase Ec:1.2.1.3, encoded by BN9444_RS06730 or exaC or BN9444_RS06725 or BN9444_RS03910.

Genes: BN9444_RS07805, BN9444_RS05565, BN9444_RS10625, BN9444_RS07600, BN9444_RS06475, BN9444_RS03910, BN9444_RS06725, exaC, BN9444_RS06730, eno, fbaA, glpX, BN9444_RS01315, BN9444_RS09915, pgi, gap, BN9444_RS05670, glgC, BN9444_RS11125, BN9444_RS01430, BN9444_RS05050, sucB, lpdA, BN9444_RS01220, BN9444_RS07575, BN9444_RS08975, BN9444_RS02410, pgm, pyk, BN9444_RS12020, tpiA

Subsystem: Glycolysis/gluconeogenesis